Pathway: Ubiquinone and other terpenoid-quinone biosynthesis - Fusobacterium animalis 7_1
KEGG pathway fne00130
Organism: Fusobacterium animalis 7_1 (Prokaryotes > Bacteria > Fusobacteriota > Fusobacterium)
The steps and any description are KEGG's general ones. This genome's genes are matched to them by orthology.
Class: Metabolism > Metabolism of cofactors and vitamins

[Reactions]
* 2-Methoxy-6-all-trans-polyprenyl-1,4-benzoquinol => 5-Methoxy-2-methyl-3-(all-trans-polyprenyl)benzene-1,4-diol. S-Adenosyl-L-methionine + 2-Methoxy-6-all-trans-polyprenyl-1,4-benzoquinol <=> S-Adenosyl-L-homocysteine + 5-Methoxy-2-methyl-3-(all-trans-polyprenyl)benzene-1,4-diol (R09737, EC 2.1.1.201). Catalysed by demethylmenaquinone methyltransferase / 2-methoxy-6-polyprenyl-1,4-benzoquinol methylase: FSDG_01642.
* 1,4-Dihydroxy-2-naphthoate + all-trans-Polyprenyl diphosphate => Demethylmenaquinol. all-trans-Polyprenyl diphosphate + 1,4-Dihydroxy-2-naphthoate <=> Demethylmenaquinol + Diphosphate + CO2 (R10757, EC 2.5.1.74). Catalysed by 1,4-dihydroxy-2-naphthoate polyprenyltransferase: FSDG_01643.
* Demethylmenaquinol => Menaquinol. Demethylmenaquinol + S-Adenosyl-L-methionine <=> Menaquinol + S-Adenosyl-L-homocysteine (R09736, EC 2.1.1.163). Catalysed by demethylmenaquinone methyltransferase / 2-methoxy-6-polyprenyl-1,4-benzoquinol methylase: FSDG_01642.
* 2-Polyprenyl-6-methoxy-1,4-benzoquinone + S-Adenosyl-L-methionine <=> 2-Polyprenyl-3-methyl-6-methoxy-1,4-benzoquinone + S-Adenosyl-L-homocysteine (R08774). Catalysed by demethylmenaquinone methyltransferase / 2-methoxy-6-polyprenyl-1,4-benzoquinol methylase: FSDG_01642.
